Organism: Malus domestica
Source: MapMan bin assignment (PLAZA 5.0)

Genes assigned to this bin (2):
- MD04G1143600
- MD12G1157800

MapMan bin: RNA biosynthesis > organelle machinery > RNA polymerase activities > plastid-encoded RNA polymerase (PEP) complex > regulatory co-factor components > component TAC13
Identifier: 15.6.1.2.3.4
Parent bin: RNA biosynthesis > organelle machinery > RNA polymerase activities > plastid-encoded RNA polymerase (PEP) complex > regulatory co-factor components
